Glycine, serine, alanine, and threonine metabolism in Ruegeria atlantica CECT 4292
Subsystem of EMBL GEMs Ruegeria atlantica CECT 4292, a genome-scale metabolic model of Ruegeria atlantica CECT 4292. It holds 4 reactions and 4 genes.
The model file names no subsystems; reactions are grouped by the subsystem or pathway that their identifiers have in BiGG, VMH, KEGG or MetaCyc, so a group may be only a fragment of its pathway.

- L-2-Amino-3-oxobutanoate + CoA -> Acetyl-CoA + Glycine in the cytosol. Glycine C acetyltransferase  irreversible (EC 2.3.1.37), encoded by RUA4292_RS04455 [WP_058276507_1].
- L-Homoserine + NAD+ <-> L-Aspartate 4-semialdehyde + H+ + NADH in the cytosol. HSDx (EC 1.1.1.3), encoded by RUA4292_RS09170 [WP_058277333_1].
- L-Allo-threonine -> Acetaldehyde + Glycine in the cytosol. L-allo-Threonine Aldolase (EC 4.1.2.5), encoded by RUA4292_RS01500 [WP_058275999_1] or glyA [WP_058278655_1].
- L-Threonine -> Acetaldehyde + Glycine in the cytosol. Threonine aldolase (EC 4.1.2.5), encoded by RUA4292_RS01500 [WP_058275999_1] or glyA [WP_058278655_1].